Golgi Associated Vesicle Biogenesis

Organism: Canis familiaris
Source: Reactome R-CFA-432722

Inferred computationally, by protein orthology, from the curated human pathway; names of forms and residue numbers follow that pathway's proteins.

Parent pathway: trans-Golgi Network Vesicle Budding

Steps, following the curated links (steps without a link are placed after those that make their inputs):

1. Vamp And trans-Golgi Network AP-1 Binding Coupled With Cargo Capture
Golgi-associated Vesicle Destined Cargo [Golgi lumen] + Vamp [Golgi membrane] + AP-1 Complex [cytosol] + ARRB1 [cytosol] + Arf1-GTP [Golgi membrane] + Golgi-associated Vesicle Destined Cargo [Golgi membrane] => Cargo:AP-1:Arf1-GTP:beta-Arrestin-1:Vamp Complex [Golgi membrane]
Where:
  Golgi-associated Vesicle Destined Cargo = any of TPD52, TPD52L1, TBC1D8B
  Vamp = any of VAMP2, VAMP7, VAMP8
  AP-1 Complex = complex of AP1G1, AP-1 mu, AP1B1, AP-1 sigma
  AP-1 mu = any of AP1M1, AP1M2
  AP-1 sigma = any of AP1S1, LOC119868747
  Arf1-GTP = complex of ARF1, GTP
  Cargo:AP-1:Arf1-GTP:beta-Arrestin-1:Vamp Complex = complex of Vamp, Golgi-associated Vesicle Destined Cargo, AP-1 Complex, ARRB1, Arf1-GTP, Golgi-associated Vesicle Destined Cargo
Evidence (PubMed): 11994746, 17116749, 11694590
Follows, from another pathway: trans-Golgi Network Coat Activation (in trans-Golgi Network Vesicle Budding)
Followed by: step 2

2. trans-Golgi Network Coat Assembly
SH3GL2 [cytosol] + 48 Clathrin Triskelion [cytosol] + 52 Cargo:AP-1:Arf1-GTP:beta-Arrestin-1:Vamp Complex [Golgi membrane] + DNM2 (QTRT1) [cytosol] => 52 Arf1-GDP [cytosol] + Cargo:AP-1:Beta-arrestin:Vamp:Clathrin Triskelion:Dynamin:Endophilin Complex [Golgi membrane] + 52 Pi [cytosol]
Where:
  Clathrin Triskelion = complex of 3 CLTC-1, 3 CLTA
  Arf1-GDP = complex of ARF1, GDP
  Cargo:AP-1:Beta-arrestin:Vamp:Clathrin Triskelion:Dynamin:Endophilin Complex = complex of DNM2 (QTRT1), 48 Clathrin Triskelion, SH3GL2, 52 Cargo:AP-1:beta-Arrestin-1:Vamp Complex
  Cargo:AP-1:beta-Arrestin-1:Vamp Complex = complex of Vamp, Golgi-associated Vesicle Destined Cargo, AP-1 Complex, ARRB1, Golgi-associated Vesicle Destined Cargo
Evidence (PubMed): 11994746, 10394364, 17095010
Followed by: step 3

3. trans-Golgi Network Vesicle Scission
Cargo:AP-1:Beta-arrestin:Vamp:Clathrin Triskelion:Dynamin:Endophilin Complex [Golgi membrane] + GTP [cytosol] => SH3GL2 [cytosol] + GDP [cytosol] + Pi [cytosol] + Cargo:AP-1:Beta-arrestin:Clathrin Triskelion:Vamp Complex [cytoplasmic vesicle membrane] + DNM2 (QTRT1) [cytosol]
Catalyst: Cargo:AP-1:Beta-arrestin:Vamp:Clathrin Triskelion:Dynamin:Endophilin Complex [Golgi membrane], GTPase activity (active unit: DNM2 (QTRT1)) (EC 3.6.5.-)
Where:
  Cargo:AP-1:Beta-arrestin:Clathrin Triskelion:Vamp Complex = complex of 48 Clathrin Triskelion, 52 Golgi-associated Vesicle Cargo, 52 Golgi-associated Vesicle Cargo, 52 Vamp, 52 AP-1 Complex, 52 ARRB1
  Golgi-associated Vesicle Cargo = any of CPD, PIK3C2A, SNX9, PICALM, TGOLN2, OCRL, IGF2R, NECAP1, SNX2, SORT1, YIPF6, RAB5C, SNX5, GAK, HIP1R, SNAPIN, AP3B1, TFRC(1-760), AP3S1, AP4E1, AP4B1
Evidence (PubMed): 11994746, 11604418, 8670264
Followed by: step 4

4. trans-Golgi Network Derived Vesicle Uncoating
HSC70:Auxillin Complex [cytosol] + ATP [cytosol] + Cargo:AP-1:Beta-arrestin:Clathrin Triskelion:Vamp Complex [cytoplasmic vesicle membrane] => 48 Clathrin Triskelion [cytosol] + 52 Golgi-associated Vesicle Cargo [cytoplasmic vesicle lumen] + 52 Golgi-associated Vesicle Cargo [cytoplasmic vesicle membrane] + 52 AP-1 Complex [cytosol] + HSC70:Auxillin Complex [cytosol] + 52 ARRB1 [cytosol] + 52 Vamp [cytoplasmic vesicle membrane] + Pi [cytosol] + ADP [cytosol]
Where:
  HSC70:Auxillin Complex = complex of DNAJC6, Homologues of HSPA8
  Homologues of HSPA8 = any of HSPA8, LOC119873859
Evidence (PubMed): 11994746, 17116749, 8374173, 16155256, 8524399
Followed by: step 5
Leads on, in another pathway, to: Vamp2 associated secretory vesicle to plasma membrane transport (in trans-Golgi Network Vesicle Budding); Vamp8 associated secretory vesicle to plasma membrane transport (in trans-Golgi Network Vesicle Budding)

5. Recruitment Of Cytoplasmic Proteins To Vesicles
p-CLINT1 [cytosol] + SH3D19 [cytosol] + PUM1 [cytosol] + Vamp [cytoplasmic vesicle membrane] + Ferritin Complex [cytosol] => Golgi-associated vesicle interacting proteins [cytosol] + Vamp [cytoplasmic vesicle membrane]
Where:
  p-CLINT1: with O-phospho-L-threonine at 294
  Ferritin Complex = complex of 24 FTH1:FTL
  FTH1:FTL = any of Homologues of FTH1, FTL
  Homologues of FTH1 = any of FTH1
  Golgi-associated vesicle interacting proteins = complex of p-CLINT1, SH3D19, PUM1, Ferritin Complex
Evidence (PubMed): 17116749

6. ACBD3 binds GOLGB1
GOLGB1 homodimer + ACBD3 => ACBD3:GOLGB1 dimer
Location: Golgi membrane
Where:
  GOLGB1 homodimer = complex of 2 GOLGB1
  ACBD3:GOLGB1 dimer = complex of GOLGB1 homodimer, ACBD3
Evidence (PubMed): 11590181

Participating genes (49): ACBD3, AP1B1, AP1G1, AP1M1, AP1M2, AP1S1, AP3B1, AP3S1, AP4B1, AP4E1, ARF1, ARRB1, CLINT1, CLTA, CLTC, CPD, DNAJC6, FTH1, FTL, GAK, GOLGB1, HIP1R, HSPA8, IGF2R, LOC119868747, LOC119873859, NECAP1, OCRL, PICALM, PIK3C2A, PUM1, QTRT1, RAB5C, SH3D19, SH3GL2, SNAPIN, SNX2, SNX5, SNX9, SORT1, TBC1D8B, TFRC, TGOLN2, TPD52, TPD52L1, VAMP2, VAMP7, VAMP8, YIPF6